Peptidyl-diphthamide biosynthesis in Danaus chrysippus

Class: Protein modification. Proteins placed by automatic annotation (unreviewed entries).

Member: diphthine--ammonia ligase (EC 6.3.1.14). Genes: DCHRY22_LOCUS14579 (A0A8J2WAD9)
  diphthine-[translation elongation factor 2] + NH4(+) + ATP = diphthamide-[translation elongation factor 2] + AMP + diphosphate + H(+) [RHEA:19753]
Member: 2-(3-amino-3-carboxypropyl)histidine synthase (EC 2.5.1.108). Genes: DCHRY22_LOCUS1201 (A0A8J2QBZ5), DCHRY22_LOCUS13718 (A0A8J2R4E3)
  L-histidyl-[translation elongation factor 2] + S-adenosyl-L-methionine = 2-[(3S)-amino-3-carboxypropyl]-L-histidyl-[translation elongation factor 2] + S-methyl-5'-thioadenosine + H(+) [RHEA:36783]
Member: diphthine methyl ester synthase (EC 2.1.1.314). Genes: DCHRY22_LOCUS6309 (A0A8J2QLM3)
  2-[(3S)-amino-3-carboxypropyl]-L-histidyl-[translation elongation factor 2] + 4 S-adenosyl-L-methionine = diphthine methyl ester-[translation elongation factor 2] + 4 S-adenosyl-L-homocysteine + 3 H(+) [RHEA:42652]
